Dimethylallyl diphosphate biosynthesis in Micromonospora pisi

Class: Isoprenoid biosynthesis. Proteins placed by automatic annotation (unreviewed entries).

Sub-pathway: dimethylallyl diphosphate from (2E)-4-hydroxy-3-methylbutenyl diphosphate
Step 1 of 1: 4-hydroxy-3-methylbut-2-enyl diphosphate reductase (EC 1.17.7.4). Genes: ispH (BDK92_2247, A0A495JHS5), ispH (BDK92_2839, A0A495JI97)
  dimethylallyl diphosphate + 2 oxidized [2Fe-2S]-[ferredoxin] + H2O = (2E)-4-hydroxy-3-methylbut-2-enyl diphosphate + 2 reduced [2Fe-2S]-[ferredoxin] + 2 H(+) [RHEA:24825]
  isopentenyl diphosphate + 2 oxidized [2Fe-2S]-[ferredoxin] + H2O = (2E)-4-hydroxy-3-methylbut-2-enyl diphosphate + 2 reduced [2Fe-2S]-[ferredoxin] + 2 H(+) [RHEA:24488]

Sub-pathway: dimethylallyl diphosphate from isopentenyl diphosphate
Step 1 of 1: isopentenyl-diphosphate Delta-isomerase (EC 5.3.3.2). Genes: idi (BDK92_3360, A0A495JJ23)
  isopentenyl diphosphate = dimethylallyl diphosphate [RHEA:23284]
